Organism: Raphanus sativus. Proteins placed by automatic annotation (unreviewed entries).

Sub-pathway: 4-methyl-5-(2-phosphoethyl)-thiazole from 5-(2-hydroxyethyl)-4-methylthiazole
Step 1 of 1: hydroxyethylthiazole kinase (EC 2.7.1.50). Genes: LOC108857421 (A0A6J0NT51)
  5-(2-hydroxyethyl)-4-methylthiazole + ATP = 4-methyl-5-(2-phosphooxyethyl)-thiazole + ADP + H(+) [RHEA:24212]

Sub-pathway: thiamine diphosphate from thiamine
Step 1 of 1: thiamine diphosphokinase (EC 2.7.6.2). Genes: LOC108819463 (A0A6J0KJA2)
  thiamine + ATP = thiamine diphosphate + AMP + H(+) [RHEA:11576]

Sub-pathway: thiamine phosphate from 4-amino-2-methyl-5-diphosphomethylpyrimidine and 4-methyl-5-(2-phosphoethyl)-thiazole
Step 1 of 1: thiamine phosphate synthase (EC 2.5.1.3); hydroxymethylpyrimidine kinase (EC 2.7.1.49). Genes: LOC108812102 (A0A6J0JYJ4)
  4-methyl-5-(2-phosphooxyethyl)-thiazole + 4-amino-2-methyl-5-(diphosphooxymethyl)pyrimidine + H(+) = thiamine phosphate + diphosphate [RHEA:22328]
  2-[(2R,5Z)-2-carboxy-4-methylthiazol-5(2H)-ylidene]ethyl phosphate + 4-amino-2-methyl-5-(diphosphooxymethyl)pyrimidine + 2 H(+) = thiamine phosphate + CO2 + diphosphate [RHEA:47844]
  2-(2-carboxy-4-methylthiazol-5-yl)ethyl phosphate + 4-amino-2-methyl-5-(diphosphooxymethyl)pyrimidine + 2 H(+) = thiamine phosphate + CO2 + diphosphate [RHEA:47848]
  4-amino-5-hydroxymethyl-2-methylpyrimidine + ATP = 4-amino-2-methyl-5-(phosphooxymethyl)pyrimidine + ADP + H(+) [RHEA:23096]

Pathway: thiamine diphosphate biosynthesis (cofactor biosynthesis) in Raphanus sativus.
